# Phagosome - Vespula pensylvanica (western yellowjacket)
KEGG pathway vps04145
Organism: Vespula pensylvanica (western yellowjacket) (Eukaryotes > Animals > Insects > Hymenoptera)
Derived from the reference map by orthology, which does not show that the pathway is active here.
Class: Cellular Processes > Transport and catabolism

Phagocytosis is the process of taking in relatively large particles by a cell, and is a central mechanism in the tissue remodeling, inflammation, and defense against infectious agents. A phagosome is formed when the specific receptors on the phagocyte surface recognize ligands on the particle surface. After formation, nascent phagosomes progressively acquire digestive characteristics. This maturation of phagosomes involves regulated interaction with the other membrane organelles, including recycling endosomes, late endosomes and lysosomes. The fusion of phagosomes and lysosomes releases toxic products that kill most bacteria and degrade them into fragments. However, some bacteria have strategies to escape the bactericidal mechanisms associated with phagocytosis and survive within host phagocytes.

Interactions and regulation (reference wiring, genes placed by orthology)
Rab5 binds Pi3K59F.
The complex of Dhc64C group (Dhc64C, btv, sw, Dlic) + Rab7 binds the complex of 122627911 [TUBA] group (122627911 [TUBA], 122635434 [TUBA], 122635905 [TUBA], 122636115 [TUBA], 122636142 [TUBA], 122636143 [TUBA]) + 122631228 [TUBB] group (122631228 [TUBB], 122632893 [TUBB], 122635080 [TUBB], 122635084 [TUBB], 122635090 [TUBB]).
122627911 [TUBA] group binds 122631228 [TUBB] group.

Genes
superdeath (122626899): aminopeptidase N isoform X1 [K11140; EC 3.4.11.2]
122626900: aminopeptidase N-like isoform X1 [K11140; EC 3.4.11.2]
Atg16 (122626904): autophagy-related protein 16 [K17890]
122627043: lysozyme c-1-like [K13915; EC 3.2.1.17]
Atg7 (122627120): ubiquitin-like modifier-activating enzyme atg7 [K08337]
dor (122627215): vacuolar protein sorting-associated protein 18 homolog isoform X1 [K20181]
Atg4a (122627237): cysteine protease ATG4B isoform X1 [K08342; EC 3.4.22.-]
122627316: ras-like GTP-binding protein RhoL [K04392]
Vha100-1 (122627413): V-type proton ATPase 116 kDa subunit a1 isoform X1 [K02154]
Pi3K92E (122627520): phosphatidylinositol 4,5-bisphosphate 3-kinase catalytic subunit delta isoform [K00922; EC 2.7.1.153]
Arp1 (122627602): actin-5C [K05692]
Vha16 (122627640): V-type proton ATPase 16 kDa proteolipid subunit [K02155]
Vps39 (122627805): vam6/Vps39-like protein [K20183]
Atg8a (122627908): gamma-aminobutyric acid receptor-associated protein [K08341]
122627911: tubulin alpha-1C chain-like isoform X1 [K07374]
122627949: V-type proton ATPase 21 kDa proteolipid subunit-like [K03661]
nSyb (122628004): vesicle-associated membrane protein 2-like [K13504]
Syb (122628013): synaptobrevin-like [K13504]
122628019: alkaline phosphatase-like [K01077; EC 3.1.3.1]
122628070: CD63 antigen-like [K06497]
Arp1 (122628236): actin-related protein 1 [K16575]
Atg12 (122628753): autophagy protein 12-like [K08336]
Nos (122628777): nitric oxide synthase, salivary gland isoform X1 [K13240; EC 1.14.13.39]
sw (122628901): cytoplasmic dynein 1 intermediate chain isoform X1 [K10415]
Dlic (122628918): cytoplasmic dynein 1 light intermediate chain 1 isoform X1 [K10416]
Rab5 (122628929): ras-related protein Rab-5B isoform X1 [K07888, K07889]
CtsL1 (122629188): cathepsin L [K01365; EC 3.4.22.15]
cathD (122629262): lysosomal aspartic protease [K01379; EC 3.4.23.5]
Sec61beta (122629494): protein transport protein Sec61 subunit beta [K09481]
Rabex-5 (122629514): rab5 GDP/GTP exchange factor isoform X1 [K20131]
VhaSFD (122629515): V-type proton ATPase subunit H isoform X1 [K02144]
Vamp7 (122629528): vesicle-associated membrane protein 7 isoform X1 [K08515]
Vha14-1 (122629589): V-type proton ATPase subunit F [K02151]
Atg5 (122629601): autophagy protein 5 [K08339]
DCTN1-p150 (122629637): dynactin subunit 1 isoform X1 [K04648]
Sec22 (122629679): vesicle-trafficking protein SEC22b [K08517]
Pi3K21B (122629872): uncharacterized protein LOC122629872 isoform X1 [K02649]
122629916: integrin beta-PS-like isoform X1 [K05719]
122630421: uncharacterized protein LOC122630421 [K08515]
dsb (122630775): scavenger receptor class B member 1 [K13885]
122630892: dynein light chain 2, cytoplasmic [K10418]
Hrs (122630932): hepatocyte growth factor-regulated tyrosine kinase substrate [K12182]
Arp10 (122630939): actin-related protein 10 [K16576]
122631104: aminopeptidase N-like isoform X1 [K11140; EC 3.4.11.2]
122631105: thyrotropin-releasing hormone-degrading ectoenzyme-like [K11140; EC 3.4.11.2]
122631228: tubulin beta-1 chain [K07375]
122631567: CD63 antigen-like [K06497]
mys (122631659): integrin beta-PS [K05719]
122631719: CD63 antigen-like [K06497]
Atg4b (122631918): cysteine protease ATG4D [K08342; EC 3.4.22.-]
Rubicon (122631952): run domain Beclin-1-interacting and cysteine-rich domain-containing protein isoform X1 [K19330]
Mtl (122631983): ras-related C3 botulinum toxin substrate 1 [K04392]
122631995: calnexin-like [K08054]
shi (122631998): dynamin isoform X1 [K01528; EC 3.6.5.5]
robl (122632286): dynein light chain roadblock-type 2 [K10419]
Uvrag (122632293): UV radiation resistance-associated protein isoform X1 [K21249]
Pi3K59F (122632507): phosphatidylinositol 3-kinase catalytic subunit type 3 isoform X1 [K00914; EC 2.7.1.137]
122632531: microtubule-associated proteins 1A/1B light chain 3A-like isoform X1 [K10435]
Rab7 (122632766): ras-related protein rab7 [K07897; EC 3.6.5.2]
122632893: tubulin beta-4B chain-like [K07375]
Vha13 (122633122): V-type proton ATPase subunit G [K02152]
Calr (122633192): calreticulin [K08057]
Atg3 (122633289): ubiquitin-like-conjugating enzyme ATG3 [K08343]
Vps16A (122633336): vacuolar protein sorting-associated protein 16 homolog isoform X1 [K20180]
VhaAC39-1 (122633497): V-type proton ATPase subunit d [K02146]
DCTN5-p25 (122633523): dynactin subunit 5 [K10427]
Vha36-1 (122633613): V-type proton ATPase subunit D [K02149]
fab1 (122633846): 1-phosphatidylinositol 3-phosphate 5-kinase isoform X1 [K00921; EC 2.7.1.150]
Sec61alpha (122634079): protein transport protein Sec61 subunit alpha [K10956]
Rac1 (122634258): ras-related protein Rac1 [K04392]
122634306: uncharacterized protein LOC122634306 [K10425]
122634399: oxysterol-binding protein-related protein 2 isoform X1 [K20174]
122634653: uncharacterized protein LOC122634653 isoform X1 [K10089]
Syx18 (122634836): syntaxin-18 [K08492]
Gapvd1 (122634921): receptor-mediated endocytosis protein 6 homolog isoform X1 [K27566]
Alp4 (122635079): alkaline phosphatase 4 isoform X1 [K01077; EC 3.1.3.1]
122635080: tubulin beta chain-like [K07375]
122635084: tubulin beta chain-like [K07375]
122635090: tubulin beta chain-like [K07375]
Vps15 (122635197): phosphoinositide 3-kinase regulatory subunit 4 isoform X1 [K08333; EC 2.7.11.1]
DCTN6-p27 (122635261): dynactin subunit 6 [K10428]
Dhc64C (122635263): dynein heavy chain, cytoplasmic isoform X1 [K10413]
122635321: V-type proton ATPase subunit e 2-like [K02153]
122635434: tubulin alpha chain-like [K07374]
122635511: protein transport protein Sec61 subunit gamma [K07342]
122635905: tubulin alpha chain-like [K07374]
DCTN2-p50 (122635912): dynactin subunit 2 [K10424]
Vps11 (122635995): vacuolar protein sorting-associated protein 11 homolog [K20179]
Atg6 (122636027): beclin-1-like protein [K08334]
Vha44 (122636092): V-type proton ATPase subunit C isoform X1 [K02148]
122636115: tubulin alpha-1 chain-like [K07374]
Vha55 (122636121): V-type proton ATPase subunit B [K02147]
VhaAC45 (122636123): V-type proton ATPase subunit S1 [K03662]
122636142: tubulin alpha-1 chain [K07374]
122636143: tubulin alpha-1 chain-like [K07374]
122636224: probable V-type proton ATPase subunit D 2 isoform X1 [K02149]
Syx7 (122636425): syntaxin-12 [K08488]
122636591: cytoplasmic dynein 2 light intermediate chain 1 [K10417]
Tsp (122636637): cartilage oligomeric matrix protein isoform X1 [K04659]
Mon1 (122636700): vacuolar fusion protein MON1 homolog A [K20195]
car (122637034): vacuolar protein sorting-associated protein 33A [K20182]
btv (122637039): cytoplasmic dynein 2 heavy chain 1 [K10414]
Dlc90F (122637193): dynein light chain Tctex-type 1 [K10420]
lt (122637565): vacuolar protein sorting-associated protein 41 homolog isoform X1 [K20184]
Vha26 (122637573): V-type proton ATPase subunit E [K02150]
Rab27 (122637587): ras-related protein Rab-27A [K07885]
Ccz1 (122637596): vacuolar fusion protein CCZ1 homolog [K27045]
Vha100-2 (122637642): V-type proton ATPase 116 kDa subunit a1 isoform X1 [K02154]
Lamp1 (122637650): lysosome-associated membrane glycoprotein 1-like [K06528]
DCTN4-p62 (122637660): dynactin subunit 4 [K10426]
122638051: alkaline phosphatase-like isoform X1 [K01077; EC 3.1.3.1]
Vha68-2 (122638207): V-type proton ATPase catalytic subunit A [K02145; EC 7.1.2.2]
